Lipoprotein biosynthesis (signal peptide cleavage) in Nitratireductor arenosus

Class: Protein modification. Proteins placed by automatic annotation (unreviewed entries).

Other members. Genes: lspA (GN330_06495, A0A844QFP2)
